L-arabinose degradation via L-ribulose in Streptosporangium subroseum

Class: Carbohydrate degradation. Proteins placed by automatic annotation (unreviewed entries).

Sub-pathway: D-xylulose 5-phosphate from L-arabinose (bacterial route)
Step 1 of 3: L-arabinose isomerase (EC 5.3.1.4). Genes: araA (SAMN05216276_101567, A0A239H2L5)
  beta-L-arabinopyranose = L-ribulose [RHEA:14821]
Step 2 of 3: ribulokinase (EC 2.7.1.16). Genes: SAMN05216276_102933 (A0A239KXB9)
  L-ribulose + ATP = L-ribulose 5-phosphate + ADP + H(+) [RHEA:22072]
